One subsystem of EMBL GEMs Mycobacterium bacteremicum DSM 45578, a genome-scale metabolic model of Mycobacterium bacteremicum DSM 45578: 8 reactions and 8 genes.
The model file names no subsystems; reactions are grouped by the subsystem or pathway that their identifiers have in BiGG, VMH, KEGG or MetaCyc, so a group may be only a fragment of its pathway.

1. Isocitrate lyase, EC 4.1.3.1
   Isocitrate => Glyoxylate + Succinate  (cytosol)
   Genes: WP_083060340.1

2. Malate synthase, EC 2.3.3.9
   Acetyl-CoA + Glyoxylate + H2O => Coenzyme A + H+ + L-Malate  (cytosol)
   Genes: WP_083060688.1

3. Malic enzyme (NAD), EC 1.1.1.39
   L-Malate + Nicotinamide adenine dinucleotide => CO2 + Nicotinamide adenine dinucleotide - reduced + Pyruvate  (cytosol)
   Genes: WP_083060401.1

4. Malic enzyme (NADP), EC 1.1.1.40
   L-Malate + Nicotinamide adenine dinucleotide phosphate => CO2 + Nicotinamide adenine dinucleotide phosphate - reduced + Pyruvate  (cytosol)
   Genes: WP_083060401.1

5. Inorganic diphosphatase, EC 3.6.1.1
   H2O + Diphosphate => H+ + 2 Phosphate  (cytosol)
   Genes: WP_083057381.1 or WP_083058568.1 or WP_083061849.1

6. Inorganic triphosphatase, EC 3.6.1.25
   H2O + Inorganic triphosphate => H+ + Phosphate + Diphosphate  (cytosol)
   Genes: WP_083057381.1 or WP_083061849.1

7. Phosphoenolpyruvate carboxylase, EC 4.1.1.31
   CO2 + H2O + Phosphoenolpyruvate => H+ + Oxaloacetate + Phosphate  (cytosol)
   Genes: WP_083061619.1

8. Phosphoenolpyruvate carboxykinase, EC 4.1.1.49
   ATP + Oxaloacetate => ADP + CO2 + Phosphoenolpyruvate  (cytosol)
   Genes: WP_083062032.1

Subsystem: Anaplerotic Reactions